Pathway: Pyruvate metabolism - Neurospora crassa
KEGG pathway ncr00620
Organism: Neurospora crassa (Eukaryotes > Fungi > Ascomycetes > Sordariomycetes)
Genes are placed on KEGG's reference pathway by orthology. The organism may not use every step.
Class: Metabolism > Carbohydrate metabolism

Pyruvate oxidation, pyruvate => acetyl-CoA (module M00307, complete in this genome)
1) Pyruvate + Thiamin diphosphate => 2-(alpha-Hydroxyethyl)thiamine diphosphate. Pyruvate + Thiamin diphosphate <=> 2-(alpha-Hydroxyethyl)thiamine diphosphate + CO2 (R00014, EC 1.2.4.1). Catalysed by pyruvate dehydrogenase E1 component subunit alpha: ace-2 (NCU06482); pyruvate dehydrogenase E1 component subunit beta: ace-3 (NCU03004).
2) 2-(alpha-Hydroxyethyl)thiamine diphosphate + Enzyme N6-(lipoyl)lysine <=> [Dihydrolipoyllysine-residue acetyltransferase] S-acetyldihydrolipoyllysine + Thiamin diphosphate (R03270, EC 1.2.4.1). Catalysed by pyruvate dehydrogenase E1 component subunit alpha: ace-2; pyruvate dehydrogenase E1 component subunit beta: ace-3.
3) [Dihydrolipoyllysine-residue acetyltransferase] S-acetyldihydrolipoyllysine <=> Acetyl-CoA + Enzyme N6-(dihydrolipoyl)lysine. Acetyl-CoA + Enzyme N6-(dihydrolipoyl)lysine <=> CoA + [Dihydrolipoyllysine-residue acetyltransferase] S-acetyldihydrolipoyllysine (R02569, EC 2.3.1.12). Catalysed by pyruvate dehydrogenase E2 component (dihydrolipoyllysine-residue acetyltransferase): ace-4 (NCU07659).
  Alternative to steps 1-3: Pyruvate => Acetyl-CoA. Pyruvate + CoA + NAD+ <=> Acetyl-CoA + CO2 + NADH + H+ (R00209, EC 1.2.1.104). Catalysed by pyruvate dehydrogenase E1 component subunit alpha: ace-2; pyruvate dehydrogenase E1 component subunit beta: ace-3; dihydrolipoyl dehydrogenase: NCU02407; pyruvate dehydrogenase E2 component (dihydrolipoyllysine-residue acetyltransferase): ace-4.
4) Enzyme N6-(dihydrolipoyl)lysine <=> Enzyme N6-(lipoyl)lysine. Enzyme N6-(dihydrolipoyl)lysine + NAD+ <=> Enzyme N6-(lipoyl)lysine + NADH + H+ (R07618, EC 1.8.1.4). Catalysed by dihydrolipoyl dehydrogenase: NCU02407.

Further reactions
  (S)-Malate <=> Pyruvate + CO2. (S)-Malate + NADP+ <=> Pyruvate + CO2 + NADPH + H+ (R00216, EC 1.1.1.40). Catalysed by malate dehydrogenase (oxaloacetate-decarboxylating)(NADP+): NCU03651.
  Acetyl phosphate <=> Acetate. ATP + Acetate <=> ADP + Acetyl phosphate (R00315, EC 2.7.2.1). Catalysed by acetate kinase: NCU02712.
  Oxaloacetate <=> (S)-Malate. (S)-Malate + NAD+ <=> Oxaloacetate + NADH + H+ (R00342, EC 1.1.1.37). Catalysed by malate dehydrogenase: tca-15 (NCU04899), tca-16 (NCU06211).
  Phosphoenolpyruvate => Pyruvate. ATP + Pyruvate <=> ADP + Phosphoenolpyruvate (R00200, EC 2.7.1.40). Catalysed by pyruvate kinase: ace-8 (NCU06075).
  Acetyl phosphate => Acetate. Acetyl phosphate + H2O <=> Acetate + Orthophosphate (R00317, EC 3.6.1.7). Catalysed by acylphosphatase: NCU16374.
  Acetyl-CoA => Acetate. Acetyl-CoA + H2O <=> CoA + Acetate (R00227, EC 3.1.2.1). Catalysed by acetyl-CoA hydrolase: acu-8 (NCU09770).
  Acetate <=> Acetyl adenylate. ATP + Acetate <=> Diphosphate + Acetyl adenylate (R00316, EC 6.2.1.1). Catalysed by acetyl-CoA synthetase: acu-5 (NCU06836).
  Acetyl adenylate <=> Acetyl-CoA. Acetyl adenylate + CoA <=> AMP + Acetyl-CoA (R00236, EC 6.2.1.1). Catalysed by acetyl-CoA synthetase: acu-5.
  Acetyl-CoA => Acetoacetyl-CoA. 2 Acetyl-CoA <=> CoA + Acetoacetyl-CoA (R00238, EC 2.3.1.9). Catalysed by acetyl-CoA C-acetyltransferase: NCU02571, NCU09732.
  Acetyl-CoA => (R)-2-Hydroxybutane-1,2,4-tricarboxylate. Acetyl-CoA + H2O + 2-Oxoglutarate <=> (R)-2-Hydroxybutane-1,2,4-tricarboxylate + CoA (R00271, EC 2.3.3.14). Catalysed by homocitrate synthase: lys-5 (NCU05526).
  Acetyl-CoA => (S)-Malate. (S)-Malate + CoA <=> Acetyl-CoA + H2O + Glyoxylate (R00472, EC 2.3.3.9). Catalysed by malate synthase: acu-9 (NCU10007).
  (S)-Malate <=> Pyruvate. (S)-Malate + NAD+ <=> Pyruvate + CO2 + NADH + H+ (R00214, EC 1.1.1.38). Catalysed by malate dehydrogenase (oxaloacetate-decarboxylating): NCU02906.
  Pyruvate => Oxaloacetate. ATP + Pyruvate + HCO3- <=> ADP + Orthophosphate + Oxaloacetate (R00344, EC 6.4.1.1). Catalysed by pyruvate carboxylase: suc (NCU02505).
  Acetyl-CoA => Malonyl-CoA. ATP + Acetyl-CoA + HCO3- <=> ADP + Orthophosphate + Malonyl-CoA (R00742, EC 6.4.1.2). Catalysed by acetyl-CoA carboxylase / biotin carboxylase 1: NCU08535.
  Acetyl-CoA => alpha-Isopropylmalate. alpha-Isopropylmalate + CoA <=> Acetyl-CoA + 3-Methyl-2-oxobutanoic acid + H2O (R01213, EC 2.3.3.13). Catalysed by 2-isopropylmalate synthase: leu-4 (NCU02010).
  (R)-Lactate => Pyruvate. (R)-Lactate + 2 Ferricytochrome c <=> Pyruvate + 2 Ferrocytochrome c + 2 H+ (R00197, EC 1.1.2.4). Catalysed by D-lactate dehydrogenase (cytochrome): NCU00904, NCU02179, NCU08126.
  Pyruvate => (R)-Lactate. Pyruvate + (R)-2-Hydroxyglutarate <=> (R)-Lactate + 2-Oxoglutarate (R11593, EC 1.1.99.40). Catalysed by (R)-2-hydroxyglutarate---pyruvate transhydrogenase: NCU06441.
  (R)-Lactate <=> Pyruvate. (R)-Lactate + NAD+ <=> Pyruvate + NADH + H+ (R00704, EC 1.1.1.28). Catalysed by D-lactate dehydrogenase: NCU00780.
  Oxaloacetate <=> Phosphoenolpyruvate. ATP + Oxaloacetate <=> ADP + Phosphoenolpyruvate + CO2 (R00341, EC 4.1.1.49). Catalysed by phosphoenolpyruvate carboxykinase (ATP): acu-6 (NCU09873).
  Phosphoenolpyruvate => Pyruvate. Nucleoside triphosphate + Pyruvate <=> NDP + Phosphoenolpyruvate (R02320, EC 2.7.1.40). Catalysed by pyruvate kinase: ace-8.
  (S)-Malate <=> Fumarate. (S)-Malate <=> Fumarate + H2O (R01082, EC 4.2.1.2). Catalysed by fumarate hydratase, class II: tca-14 (NCU10008).
  (S)-Lactate => Pyruvate. (S)-Lactate + 2 Ferricytochrome c <=> Pyruvate + 2 Ferrocytochrome c + 2 H+ (R00196, EC 1.1.2.3). Catalysed by L-lactate dehydrogenase (cytochrome): NCU07362, NCU08272, NCU11278.
  (S)-Lactate <=> Pyruvate. (S)-Lactate + NAD+ <=> Pyruvate + NADH + H+ (R00703, EC 1.1.1.27). Catalysed by L-lactate dehydrogenase: tca-17 (NCU00720).
  Ethanol <=> Acetaldehyde. Ethanol + NADP+ <=> Acetaldehyde + NADPH + H+ (R00746, EC 1.1.1.2). Catalysed by alcohol dehydrogenase (NADP+): NCU00260, NCU04823, NCU08402.
  Acetaldehyde <=> Acetate. Acetaldehyde + NAD+ + H2O <=> Acetate + NADH + H+ (R00710, EC 1.2.1.3). Catalysed by aldehyde dehydrogenase (NAD+): NCU00378, NCU03415, NCU07053.
  Ethanol <=> Acetaldehyde. Ethanol + NAD+ <=> Acetaldehyde + NADH + H+ (R00754, EC 1.1.1.1). Catalysed by S-(hydroxymethyl)glutathione dehydrogenase / alcohol dehydrogenase: NCU06652; alcohol dehydrogenase, propanol-preferring: adh-1 (NCU01754), NCU02476.
  (R)-S-Lactoylglutathione => (R)-Lactate. (R)-S-Lactoylglutathione + H2O <=> Glutathione + (R)-Lactate (R01736, EC 3.1.2.6). Catalysed by hydroxyacylglutathione hydrolase: NCU03749.
  (R)-S-Lactoylglutathione <=> Methylglyoxal. (R)-S-Lactoylglutathione <=> Glutathione + Methylglyoxal (R02530, EC 4.4.1.5). Catalysed by lactoylglutathione lyase: NCU04815.

Modules complete in this genome
  Pyruvate oxidation, pyruvate => acetyl-CoA (M00307)
